A KEGG organism pathway
Organism: Marinobacter nauticus ATCC 49840 (Prokaryotes > Bacteria > other Gammaproteobacteria > Marinobacter)
Derived from the reference map by orthology, which does not show that the pathway is active here.

Reactions
* Acrylic acid => Propenoyl-CoA. Acetyl-CoA + Acrylic acid <=> Acetate + Propenoyl-CoA (R05509, EC 2.8.3.12). Catalysed by glutaconate CoA-transferase, subunit A: catI (MARHY0272); glutaconate CoA-transferase, subunit B: catJ (MARHY0271).
* Acrylamide => Acrylic acid. Acrylic acid + Ammonia <=> Acrylamide + H2O (R05551, EC 3.5.1.4). Catalysed by amidase: nylA (MARHY0186), MARHY1185, amiE (MARHY3811).
* 2-Phenylacetamide => Phenylacetic acid. 2-Phenylacetamide + H2O <=> Phenylacetic acid + Ammonia (R02540, EC 3.5.1.4). Catalysed by amidase: nylA, MARHY1185, amiE.

Name of this pathway: Styrene degradation - Marinobacter nauticus ATCC 49840
KEGG pathway mhc00643
Class: Metabolism > Xenobiotics biodegradation and metabolism
